L-tryptophan biosynthesis in Psychrobacter sanguinis

Class: Amino-acid biosynthesis. Proteins placed by automatic annotation (unreviewed entries).

Sub-pathway: L-tryptophan from chorismate
Step 2 of 5: anthranilate phosphoribosyltransferase (EC 2.4.2.18). Genes: trpD (GB996_05165, A0A844M0G3)
  N-(5-phospho-beta-D-ribosyl)anthranilate + diphosphate = 5-phospho-alpha-D-ribose 1-diphosphate + anthranilate [RHEA:11768]
Step 3 of 5: phosphoribosylanthranilate isomerase (EC 5.3.1.24). Genes: trpF (GB996_04510, A0A844LZV7)
  N-(5-phospho-beta-D-ribosyl)anthranilate = 1-(2-carboxyphenylamino)-1-deoxy-D-ribulose 5-phosphate [RHEA:21540]
Step 4 of 5: indole-3-glycerol-phosphate synthase (EC 4.1.1.48). Genes: trpC (GB996_05170, A0A844LZQ9)
  1-(2-carboxyphenylamino)-1-deoxy-D-ribulose 5-phosphate + H(+) = (1S,2R)-1-C-(indol-3-yl)glycerol 3-phosphate + CO2 + H2O [RHEA:23476]
Step 5 of 5: tryptophan synthase (EC 4.2.1.20). Genes: trpA (GB996_04500, A0A844LZC7), trpB (GB996_04505, A0A844LZE9), trpB (GB996_08580, A0A844M222)
  (1S,2R)-1-C-(indol-3-yl)glycerol 3-phosphate + L-serine = D-glyceraldehyde 3-phosphate + L-tryptophan + H2O [RHEA:10532]
